Regulon: Sobic.003G408400 targets
Species: Sorghum bicolor
Database: PlantRegMap
Method: promoter scan with the factor's binding motif, no further support

Genes with the motif in their promoter (850):
Sobic.001G002600, Sobic.001G011700, Sobic.001G012300, Sobic.001G016200, Sobic.001G016350, Sobic.001G019800, Sobic.001G020600, Sobic.001G022000, Sobic.001G022100, Sobic.001G026900, Sobic.001G029200, Sobic.001G030000, Sobic.001G033400, Sobic.001G038700, Sobic.001G038800, Sobic.001G040300, Sobic.001G042500, Sobic.001G044800, Sobic.001G058900, Sobic.001G066500, Sobic.001G069800, Sobic.001G069900, Sobic.001G086000, Sobic.001G086500, Sobic.001G089500,
Sobic.001G100000, Sobic.001G108100, Sobic.001G110100, Sobic.001G111700, Sobic.001G113900, Sobic.001G116200, Sobic.001G124300, Sobic.001G126800, Sobic.001G143600, Sobic.001G146000, Sobic.001G151700, Sobic.001G151800, Sobic.001G151900, Sobic.001G152100, Sobic.001G155800, Sobic.001G157900, Sobic.001G158900, Sobic.001G161400, Sobic.001G167600, Sobic.001G168250, Sobic.001G168400, Sobic.001G183100, Sobic.001G186300, Sobic.001G186500, Sobic.001G189700,
Sobic.001G196000, Sobic.001G198600, Sobic.001G208200, Sobic.001G217200, Sobic.001G219200, Sobic.001G222000, Sobic.001G222100, Sobic.001G222150, Sobic.001G223400, Sobic.001G226000, Sobic.001G234300, Sobic.001G235000, Sobic.001G253900, Sobic.001G256300, Sobic.001G261250, Sobic.001G263200, Sobic.001G272532, Sobic.001G283600, Sobic.001G290100, Sobic.001G294600, Sobic.001G296600, Sobic.001G310500, Sobic.001G333500, Sobic.001G335400, Sobic.001G337100,
Sobic.001G339200, Sobic.001G347201, Sobic.001G352600, Sobic.001G353400, Sobic.001G358500, Sobic.001G365800, Sobic.001G372100, Sobic.001G379600, Sobic.001G380200, Sobic.001G382400, Sobic.001G387300, Sobic.001G389100, Sobic.001G389800, Sobic.001G399800, Sobic.001G401600, Sobic.001G402701, Sobic.001G416900, Sobic.001G418100, Sobic.001G420500, Sobic.001G435201, Sobic.001G438100, Sobic.001G441600, Sobic.001G444300, Sobic.001G446000, Sobic.001G452400,
Sobic.001G452500, Sobic.001G455000, Sobic.001G459800, Sobic.001G467800, Sobic.001G477300, Sobic.001G477350, Sobic.001G478600, Sobic.001G483100, Sobic.001G485700, Sobic.001G485800, Sobic.001G486900, Sobic.001G492600, Sobic.001G494950, Sobic.001G501300, Sobic.001G505000, Sobic.001G508400, Sobic.001G509100, Sobic.001G526600, Sobic.001G538100, Sobic.001G543700, Sobic.002G002500, Sobic.002G004100, Sobic.002G009900, Sobic.002G010100, Sobic.002G013300,
Sobic.002G014200, Sobic.002G014300, Sobic.002G015600, Sobic.002G020400, Sobic.002G020600, Sobic.002G021700, Sobic.002G026200, Sobic.002G027700, Sobic.002G039700, Sobic.002G039900, Sobic.002G040600, Sobic.002G045300, Sobic.002G046100, Sobic.002G048700, Sobic.002G050700, Sobic.002G050900, Sobic.002G051700, Sobic.002G053100, Sobic.002G054600, Sobic.002G056800, Sobic.002G056900, Sobic.002G067400, Sobic.002G074500, Sobic.002G075400, Sobic.002G076400,
Sobic.002G081050, Sobic.002G092400, Sobic.002G093000, Sobic.002G097000, Sobic.002G099866, Sobic.002G100000, Sobic.002G104900, Sobic.002G119100, Sobic.002G127900, Sobic.002G134700, Sobic.002G138700, Sobic.002G140700, Sobic.002G147500, Sobic.002G148550, Sobic.002G153100, Sobic.002G159800, Sobic.002G159900, Sobic.002G164300, Sobic.002G166300, Sobic.002G166800, Sobic.002G177500, Sobic.002G187032, Sobic.002G187700, Sobic.002G193300, Sobic.002G194500,
Sobic.002G198300, Sobic.002G202400, Sobic.002G205700, Sobic.002G210200, Sobic.002G213500, Sobic.002G221600, Sobic.002G230500, Sobic.002G238500, Sobic.002G239300, Sobic.002G242200, Sobic.002G253100, Sobic.002G272800, Sobic.002G273300, Sobic.002G276600, Sobic.002G277600, Sobic.002G281700, Sobic.002G282900, Sobic.002G284901, Sobic.002G285001, Sobic.002G286632, Sobic.002G292700, Sobic.002G293100, Sobic.002G293500, Sobic.002G293900, Sobic.002G299200,
Sobic.002G300000, Sobic.002G302000, Sobic.002G305000, Sobic.002G309600, Sobic.002G311200, Sobic.002G313300, Sobic.002G314200, Sobic.002G317400, Sobic.002G320100, Sobic.002G323700, Sobic.002G328500, Sobic.002G330900, Sobic.002G339600, Sobic.002G340700, Sobic.002G343300, Sobic.002G343901, Sobic.002G345300, Sobic.002G348200, Sobic.002G349600, Sobic.002G351100, Sobic.002G351200, Sobic.002G358400, Sobic.002G358500, Sobic.002G363300, Sobic.002G366700,
Sobic.002G374600, Sobic.002G375300, Sobic.002G380400, Sobic.002G386900, Sobic.002G393400, Sobic.002G394500, Sobic.002G394550, Sobic.002G394600, Sobic.002G396500, Sobic.002G408700, Sobic.002G411500, Sobic.002G412700, Sobic.002G417300, Sobic.002G420900, Sobic.002G421600, Sobic.002G426501, Sobic.002G428600, Sobic.002G429800, Sobic.002G431100, Sobic.003G009700, Sobic.003G010900, Sobic.003G019100, Sobic.003G034100, Sobic.003G038500, Sobic.003G038600,
Sobic.003G039900, Sobic.003G043900, Sobic.003G045100, Sobic.003G052300, Sobic.003G053400, Sobic.003G061900, Sobic.003G062200, Sobic.003G066900, Sobic.003G070500, Sobic.003G074900, Sobic.003G079100, Sobic.003G081100, Sobic.003G084300, Sobic.003G093400, Sobic.003G101600, Sobic.003G102500, Sobic.003G107200, Sobic.003G110100, Sobic.003G117200, Sobic.003G120800, Sobic.003G125701, Sobic.003G125851, Sobic.003G127800, Sobic.003G128100, Sobic.003G128700,
Sobic.003G130800, Sobic.003G145900, Sobic.003G151600, Sobic.003G181600, Sobic.003G188300, Sobic.003G190100, Sobic.003G191400, Sobic.003G191500, Sobic.003G194800, Sobic.003G198100, Sobic.003G203800, Sobic.003G204000, Sobic.003G204501, Sobic.003G207700, Sobic.003G224700, Sobic.003G225900, Sobic.003G228100, Sobic.003G232700, Sobic.003G233400, Sobic.003G237100, Sobic.003G238400, Sobic.003G244500, Sobic.003G247300, Sobic.003G252100, Sobic.003G258300,
Sobic.003G258400, Sobic.003G266900, Sobic.003G267400, Sobic.003G277200, Sobic.003G294350, Sobic.003G300000, Sobic.003G300500, Sobic.003G306000, Sobic.003G306100, Sobic.003G316200, Sobic.003G317600, Sobic.003G325700, Sobic.003G328000, Sobic.003G333501, Sobic.003G347520, Sobic.003G354050, Sobic.003G370200, Sobic.003G373600, Sobic.003G376500, Sobic.003G376700, Sobic.003G377000, Sobic.003G379450, Sobic.003G379800, Sobic.003G388201, Sobic.003G388251,
Sobic.003G390800, Sobic.003G394300, Sobic.003G395300, Sobic.003G398200, Sobic.003G401200, Sobic.003G401900, Sobic.003G402900, Sobic.003G406300, Sobic.003G406800, Sobic.003G406900, Sobic.003G412800, Sobic.003G425500, Sobic.003G430400, Sobic.003G437500, Sobic.003G438200, Sobic.003G442300, Sobic.004G000400, Sobic.004G007500, Sobic.004G011700, Sobic.004G012700, Sobic.004G013100, Sobic.004G013200, Sobic.004G018500, Sobic.004G022366, Sobic.004G023900,
Sobic.004G028400, Sobic.004G032000, Sobic.004G032100, Sobic.004G033200, Sobic.004G033300, Sobic.004G035750, Sobic.004G036700, Sobic.004G037200, Sobic.004G039600, Sobic.004G043500, Sobic.004G047100, Sobic.004G047200, Sobic.004G049500, Sobic.004G050900, Sobic.004G053400, Sobic.004G053900, Sobic.004G057900, Sobic.004G058000, Sobic.004G062500, Sobic.004G063900, Sobic.004G064900, Sobic.004G067850, Sobic.004G070900, Sobic.004G082600, Sobic.004G086800,
Sobic.004G099900, Sobic.004G102000, Sobic.004G106250, Sobic.004G106900, Sobic.004G116050, Sobic.004G116800, Sobic.004G117800, Sobic.004G118900, Sobic.004G119100, Sobic.004G122500, Sobic.004G126601, Sobic.004G128600, Sobic.004G139300, Sobic.004G142400, Sobic.004G155800, Sobic.004G158200, Sobic.004G161800, Sobic.004G162000, Sobic.004G162100, Sobic.004G163700, Sobic.004G167400, Sobic.004G167600, Sobic.004G167700, Sobic.004G171000, Sobic.004G177100,
Sobic.004G177300, Sobic.004G178800, Sobic.004G181600, Sobic.004G181700, Sobic.004G186900, Sobic.004G200200, Sobic.004G204500, Sobic.004G207600, Sobic.004G207700, Sobic.004G213600, Sobic.004G219100, Sobic.004G224800, Sobic.004G224900, Sobic.004G230800, Sobic.004G231400, Sobic.004G232700, Sobic.004G250300, Sobic.004G256200, Sobic.004G261900, Sobic.004G267700, Sobic.004G268600, Sobic.004G270100, Sobic.004G278400, Sobic.004G280100, Sobic.004G281750,
Sobic.004G285800, Sobic.004G288700, Sobic.004G311900, Sobic.004G313200, Sobic.004G318100, Sobic.004G319700, Sobic.004G325100, Sobic.004G325150, Sobic.004G327150, Sobic.004G328100, Sobic.004G336000, Sobic.004G337400, Sobic.004G338701, Sobic.004G339900, Sobic.004G346500, Sobic.004G348000, Sobic.004G351400, Sobic.004G351500, Sobic.004G354700, Sobic.004G355700, Sobic.005G000800, Sobic.005G002400, Sobic.005G005700, Sobic.005G016100, Sobic.005G019650,
Sobic.005G019700, Sobic.005G021950, Sobic.005G022200, Sobic.005G024700, Sobic.005G026700, Sobic.005G033200, Sobic.005G034000, Sobic.005G039500, Sobic.005G042900, Sobic.005G045300, Sobic.005G056000, Sobic.005G058900, Sobic.005G059400, Sobic.005G061000, Sobic.005G062000, Sobic.005G064600, Sobic.005G074400, Sobic.005G080025, Sobic.005G085400, Sobic.005G090800, Sobic.005G099400, Sobic.005G101900, Sobic.005G103500, Sobic.005G106200, Sobic.005G110541,
Sobic.005G127900, Sobic.005G129716, Sobic.005G133100, Sobic.005G133133, Sobic.005G133300, Sobic.005G139075, Sobic.005G139150, Sobic.005G144201, Sobic.005G145300, Sobic.005G146300, Sobic.005G149200, Sobic.005G162600, Sobic.005G164900, Sobic.005G166100, Sobic.005G166300, Sobic.005G171800, Sobic.005G172300, Sobic.005G172800, Sobic.005G173200, Sobic.005G176100, Sobic.005G177700, Sobic.005G180700, Sobic.005G180800, Sobic.005G185200, Sobic.005G189100,
Sobic.005G194100, Sobic.005G196800, Sobic.005G196900, Sobic.005G199700, Sobic.005G204200, Sobic.005G206300, Sobic.005G207550, Sobic.005G208100, Sobic.005G209400, Sobic.005G210300, Sobic.005G211400, Sobic.005G220101, Sobic.005G224900, Sobic.005G230300, Sobic.006G003300, Sobic.006G003800, Sobic.006G003850, Sobic.006G005000, Sobic.006G011000, Sobic.006G012900, Sobic.006G016700, Sobic.006G025700, Sobic.006G030800, Sobic.006G031400, Sobic.006G031500,
Sobic.006G039000, Sobic.006G041000, Sobic.006G042000, Sobic.006G044400, Sobic.006G048775, Sobic.006G050900, Sobic.006G051750, Sobic.006G072400, Sobic.006G075450, Sobic.006G088000, Sobic.006G089200, Sobic.006G090300, Sobic.006G090400, Sobic.006G102900, Sobic.006G108832, Sobic.006G117100, Sobic.006G120400, Sobic.006G121900, Sobic.006G124900, Sobic.006G129200, Sobic.006G129466, Sobic.006G130900, Sobic.006G131700, Sobic.006G143200, Sobic.006G143300,
Sobic.006G146500, Sobic.006G147600, Sobic.006G152600, Sobic.006G163700, Sobic.006G163800, Sobic.006G166000, Sobic.006G188000, Sobic.006G190300, Sobic.006G192500, Sobic.006G201450, Sobic.006G206700, Sobic.006G206800, Sobic.006G215000, Sobic.006G216400, Sobic.006G224200, Sobic.006G234800, Sobic.006G245100, Sobic.006G247700, Sobic.006G252400, Sobic.006G260800, Sobic.006G268500, Sobic.006G274700, Sobic.006G274800, Sobic.006G275500, Sobic.006G282200,
Sobic.007G001100, Sobic.007G006200, Sobic.007G011200, Sobic.007G011300, Sobic.007G012400, Sobic.007G013900, Sobic.007G015600, Sobic.007G017100, Sobic.007G023600, Sobic.007G023700, Sobic.007G028001, Sobic.007G033100, Sobic.007G033800, Sobic.007G035600, Sobic.007G036700, Sobic.007G042800, Sobic.007G042900, Sobic.007G043000, Sobic.007G050650, Sobic.007G062700, Sobic.007G065800, Sobic.007G069400, Sobic.007G069600, Sobic.007G075700, Sobic.007G076000,
Sobic.007G076800, Sobic.007G077001, Sobic.007G077100, Sobic.007G078100, Sobic.007G079200, Sobic.007G080300, Sobic.007G080840, Sobic.007G088000, Sobic.007G096900, Sobic.007G105900, Sobic.007G123850, Sobic.007G124100, Sobic.007G126400, Sobic.007G131900, Sobic.007G133800, Sobic.007G143700, Sobic.007G164400, Sobic.007G165600, Sobic.007G168600, Sobic.007G176600, Sobic.007G178500, Sobic.007G187700, Sobic.007G189800, Sobic.007G201900, Sobic.007G204200,
Sobic.007G204400, Sobic.007G214700, Sobic.007G222800, Sobic.007G223200, Sobic.008G000900, Sobic.008G001000, Sobic.008G001100, Sobic.008G006800, Sobic.008G009200, Sobic.008G009300, Sobic.008G020000, Sobic.008G021300, Sobic.008G025700, Sobic.008G031200, Sobic.008G032100, Sobic.008G035000, Sobic.008G037800, Sobic.008G042200, Sobic.008G042500, Sobic.008G048966, Sobic.008G070600, Sobic.008G075350, Sobic.008G082900, Sobic.008G088200, Sobic.008G103800,
Sobic.008G103900, Sobic.008G106000, Sobic.008G107000, Sobic.008G109900, Sobic.008G110300, Sobic.008G111100, Sobic.008G111150, Sobic.008G113100, Sobic.008G122250, Sobic.008G123300, Sobic.008G132600, Sobic.008G133400, Sobic.008G133500, Sobic.008G136200, Sobic.008G138600, Sobic.008G139500, Sobic.008G144900, Sobic.008G147000, Sobic.008G148000, Sobic.008G148900, Sobic.008G152700, Sobic.008G154600, Sobic.008G156100, Sobic.008G159100, Sobic.008G163100,
Sobic.008G170600, Sobic.008G173000, Sobic.008G173400, Sobic.008G176600, Sobic.008G180200, Sobic.008G181000, Sobic.008G183700, Sobic.008G185900, Sobic.008G187200, Sobic.008G187500, Sobic.008G190600, Sobic.008G193300, Sobic.008G193400, Sobic.009G001200, Sobic.009G007500, Sobic.009G010400, Sobic.009G010700, Sobic.009G012200, Sobic.009G016900, Sobic.009G017600, Sobic.009G020500, Sobic.009G020900, Sobic.009G025400, Sobic.009G026300, Sobic.009G026400,
Sobic.009G030600, Sobic.009G034300, Sobic.009G037700, Sobic.009G040325, Sobic.009G042600, Sobic.009G045400, Sobic.009G052800, Sobic.009G055550, Sobic.009G055800, Sobic.009G056300, Sobic.009G057300, Sobic.009G072033, Sobic.009G074900, Sobic.009G075000, Sobic.009G080200, Sobic.009G086200, Sobic.009G087850, Sobic.009G088700, Sobic.009G121400, Sobic.009G137300, Sobic.009G166400, Sobic.009G167600, Sobic.009G171600, Sobic.009G173500, Sobic.009G175100,
Sobic.009G190500, Sobic.009G196300, Sobic.009G199800, Sobic.009G202900, Sobic.009G213500, Sobic.009G213950, Sobic.009G214000, Sobic.009G218100, Sobic.009G223800, Sobic.009G224300, Sobic.009G225700, Sobic.009G236400, Sobic.009G239500, Sobic.009G256000, Sobic.009G259100, Sobic.010G000700, Sobic.010G001400, Sobic.010G001800, Sobic.010G002900, Sobic.010G007300, Sobic.010G009800, Sobic.010G012300, Sobic.010G013100, Sobic.010G013500, Sobic.010G015400,
Sobic.010G016500, Sobic.010G019100, Sobic.010G021800, Sobic.010G022100, Sobic.010G023900, Sobic.010G027300, Sobic.010G027500, Sobic.010G033300, Sobic.010G036700, Sobic.010G044400, Sobic.010G048000, Sobic.010G048300, Sobic.010G048700, Sobic.010G050700, Sobic.010G054600, Sobic.010G055500, Sobic.010G058800, Sobic.010G063200, Sobic.010G065200, Sobic.010G065800, Sobic.010G067700, Sobic.010G069900, Sobic.010G073500, Sobic.010G074300, Sobic.010G074900,
Sobic.010G077000, Sobic.010G077100, Sobic.010G077300, Sobic.010G080200, Sobic.010G098600, Sobic.010G099200, Sobic.010G099300, Sobic.010G102600, Sobic.010G112000, Sobic.010G115900, Sobic.010G118500, Sobic.010G123500, Sobic.010G125000, Sobic.010G125900, Sobic.010G129200, Sobic.010G132400, Sobic.010G137000, Sobic.010G140200, Sobic.010G146200, Sobic.010G151000, Sobic.010G153700, Sobic.010G158000, Sobic.010G161201, Sobic.010G168200, Sobic.010G170500,
Sobic.010G170550, Sobic.010G180000, Sobic.010G182966, Sobic.010G183032, Sobic.010G183100, Sobic.010G184600, Sobic.010G190900, Sobic.010G191000, Sobic.010G194100, Sobic.010G195100, Sobic.010G199300, Sobic.010G201388, Sobic.010G204300, Sobic.010G204900, Sobic.010G205200, Sobic.010G205300, Sobic.010G206000, Sobic.010G207400, Sobic.010G212350, Sobic.010G212700, Sobic.010G217100, Sobic.010G221900, Sobic.010G223700, Sobic.010G224700, Sobic.010G224900,
Sobic.010G225001, Sobic.010G231700, Sobic.010G231800, Sobic.010G233600, Sobic.010G235400, Sobic.010G235700, Sobic.010G237800, Sobic.010G239300, Sobic.010G244300, Sobic.010G244400, Sobic.010G248800, Sobic.010G250400, Sobic.010G250600, Sobic.010G253200, Sobic.010G254700, Sobic.010G254801, Sobic.010G254900, Sobic.010G260200, Sobic.010G263500, Sobic.010G264200, Sobic.010G266800, Sobic.010G273700, Sobic.010G278000, Sobic.010G279100, Sobic.K005200
